# Secondary bile acid biosynthesis - Mediterraneibacter gnavus
KEGG pathway rgn00121
Organism: Mediterraneibacter gnavus (Prokaryotes > Bacteria > Clostridia > Mediterraneibacter)
Genes are placed on KEGG's reference pathway by orthology. The organism may not use every step.
Class: Metabolism > Lipid metabolism

The secondary bile acids are derived from the primary bile acids by the enzymatic action of intestinal bacteria through the process of deconjugation and dehydroxylation. The secondary bile acids in humans include deoxycholic acid and lithocholic acid, formed from the 7alpha-dehydroxylation of cholic acid and chenodeoxycholic acid, respectively.

Genes
  RGna_07840: SDR family oxidoreductase [K23231; EC 1.1.1.201]
  RGna_16070: 3-oxoacyl-ACP reductase FabG [K22605; EC 1.1.1.392]
